ethanol degradation I

Organism: Zea mays Ky21
Source: MaizeGDB_E2P2_Ky21 E2P2 pathway table (computationally predicted pathway/genome database)

Reactions in order:
1. ethanol + NAD+ <=> acetaldehyde + NADH + H+ (EC 1.1.1.1; ALCOHOL-DEHYDROG-RXN)
   enzyme: alcohol dehydrogenase, encoded by Zm00031ab007180, Zm00031ab007190, Zm00031ab027560, Zm00031ab027570, Zm00031ab058910, Zm00031ab174910, Zm00031ab192720, Zm00031ab269640
2. acetaldehyde + coenzyme A + NAD+ <=> acetyl-CoA + NADH + H+ (EC 1.2.1.10; ACETALD-DEHYDROG-RXN)
   no enzyme is linked to this step in the database

Genes (8): Zm00031ab007180, Zm00031ab007190, Zm00031ab027560, Zm00031ab027570, Zm00031ab058910, Zm00031ab174910, Zm00031ab192720, Zm00031ab269640

Identifier: ETOH-ACETYLCOA-ANA-PWY
Synonyms: acetyl-CoA biosynthesis (from alcohol)
Pathway class: Ethanol Degradation
Evidence in the reference record: experimental

Summary (from the reference record of this pathway):
Notes on this pathway in Arabidopsis,: The existence of this pathway remains uncertain. Organisms can use ethanol as a carbon source. Ethanol is oxidized to acetate through acetaldehyde by alcohol dehydrogenase (ADH) and acetaldehyde dehydrogenase (ALDH) [PMID 15215500]. From our literature searches, it is unclear whether acetaldehyde is converted into acetate, acetyl-CoA, both or neither, and we have failed to find reports of enzymes able to catalyze those activities in Arabidopsis, therefore, until additional evidence becomes available, this pathway will remain 'computational'. Note that both ethanol and acetaldehyde have deleterious effects on Arabidopsis growth [PMID 15215500, 15215505].
